Organism: Fragaria vesca
Source: PlantRegMap
Method: promoter scan with the factor's binding motif, no further support

Genes with the motif in their promoter (600):
gene00191-v1.0-hybrid gene00344-v1.0-hybrid gene00362-v1.0-hybrid gene00363-v1.0-hybrid gene00401-v1.0-hybrid gene00402-v1.0-hybrid gene00403-v1.0-hybrid gene00404-v1.0-hybrid gene00548-v1.0-hybrid gene00560-v1.0-hybrid gene00563-v1.0-hybrid gene00610-v1.0-hybrid gene00625-v1.0-hybrid gene00634-v1.0-hybrid gene00684-v1.0-hybrid gene00685-v1.0-hybrid gene00696-v1.0-hybrid gene00910-v1.0-hybrid gene00964-v1.0-hybrid gene00973-v1.0-hybrid gene01231-v1.0-hybrid gene01336-v1.0-hybrid gene01366-v1.0-hybrid gene01367-v1.0-hybrid gene01441-v1.0-hybrid
gene01549-v1.0-hybrid gene01608-v1.0-hybrid gene01661-v1.0-hybrid gene01662-v1.0-hybrid gene01684-v1.0-hybrid gene01731-v1.0-hybrid gene01797-v1.0-hybrid gene01824-v1.0-hybrid gene01849-v1.0-hybrid gene01866-v1.0-hybrid gene01903-v1.0-hybrid gene01986-v1.0-hybrid gene02108-v1.0-hybrid gene02227-v1.0-hybrid gene02288-v1.0-hybrid gene02334-v1.0-hybrid gene02461-v1.0-hybrid gene02515-v1.0-hybrid gene02535-v1.0-hybrid gene02538-v1.0-hybrid gene03032-v1.0-hybrid gene03039-v1.0-hybrid gene03061-v1.0-hybrid gene03062-v1.0-hybrid gene03101-v1.0-hybrid
gene03276-v1.0-hybrid gene03528-v1.0-hybrid gene03553-v1.0-hybrid gene03561-v1.0-hybrid gene03640-v1.0-hybrid gene03675-v1.0-hybrid gene03757-v1.0-hybrid gene03928-v1.0-hybrid gene03936-v1.0-hybrid gene03971-v1.0-hybrid gene04164-v1.0-hybrid gene04244-v1.0-hybrid gene04420-v1.0-hybrid gene04533-v1.0-hybrid gene04815-v1.0-hybrid gene04921-v1.0-hybrid gene04922-v1.0-hybrid gene04956-v1.0-hybrid gene05066-v1.0-hybrid gene05070-v1.0-hybrid gene05083-v1.0-hybrid gene05136-v1.0-hybrid gene05184-v1.0-hybrid gene05218-v1.0-hybrid gene05323-v1.0-hybrid
gene05361-v1.0-hybrid gene05395-v1.0-hybrid gene05396-v1.0-hybrid gene05493-v1.0-hybrid gene05611-v1.0-hybrid gene05725-v1.0-hybrid gene05768-v1.0-hybrid gene05781-v1.0-hybrid gene05783-v1.0-hybrid gene05856-v1.0-hybrid gene05926-v1.0-hybrid gene05964-v1.0-hybrid gene05977-v1.0-hybrid gene06040-v1.0-hybrid gene06047-v1.0-hybrid gene06106-v1.0-hybrid gene06162-v1.0-hybrid gene06165-v1.0-hybrid gene06290-v1.0-hybrid gene06335-v1.0-hybrid gene06349-v1.0-hybrid gene06385-v1.0-hybrid gene06408-v1.0-hybrid gene06461-v1.0-hybrid gene06488-v1.0-hybrid
gene06570-v1.0-hybrid gene06622-v1.0-hybrid gene06630-v1.0-hybrid gene06727-v1.0-hybrid gene06783-v1.0-hybrid gene06820-v1.0-hybrid gene06870-v1.0-hybrid gene06884-v1.0-hybrid gene06885-v1.0-hybrid gene06893-v1.0-hybrid gene06895-v1.0-hybrid gene06897-v1.0-hybrid gene07042-v1.0-hybrid gene07067-v1.0-hybrid gene07332-v1.0-hybrid gene07392-v1.0-hybrid gene07463-v1.0-hybrid gene07478-v1.0-hybrid gene07706-v1.0-hybrid gene07781-v1.0-hybrid gene07804-v1.0-hybrid gene07885-v1.0-hybrid gene07926-v1.0-hybrid gene07936-v1.0-hybrid gene08028-v1.0-hybrid
gene08044-v1.0-hybrid gene08144-v1.0-hybrid gene08148-v1.0-hybrid gene08157-v1.0-hybrid gene08182-v1.0-hybrid gene08193-v1.0-hybrid gene08195-v1.0-hybrid gene08268-v1.0-hybrid gene08449-v1.0-hybrid gene08454-v1.0-hybrid gene08470-v1.0-hybrid gene08515-v1.0-hybrid gene08519-v1.0-hybrid gene08554-v1.0-hybrid gene08575-v1.0-hybrid gene08588-v1.0-hybrid gene08592-v1.0-hybrid gene08657-v1.0-hybrid gene08660-v1.0-hybrid gene08802-v1.0-hybrid gene08814-v1.0-hybrid gene08969-v1.0-hybrid gene08984-v1.0-hybrid gene09044-v1.0-hybrid gene09051-v1.0-hybrid
gene09122-v1.0-hybrid gene09189-v1.0-hybrid gene09284-v1.0-hybrid gene09318-v1.0-hybrid gene09369-v1.0-hybrid gene09370-v1.0-hybrid gene09433-v1.0-hybrid gene09559-v1.0-hybrid gene09597-v1.0-hybrid gene09633-v1.0-hybrid gene09646-v1.0-hybrid gene09789-v1.0-hybrid gene09795-v1.0-hybrid gene09895-v1.0-hybrid gene09896-v1.0-hybrid gene10012-v1.0-hybrid gene10170-v1.0-hybrid gene10204-v1.0-hybrid gene10253-v1.0-hybrid gene10361-v1.0-hybrid gene10451-v1.0-hybrid gene10465-v1.0-hybrid gene10466-v1.0-hybrid gene10482-v1.0-hybrid gene10533-v1.0-hybrid
gene10601-v1.0-hybrid gene10711-v1.0-hybrid gene10734-v1.0-hybrid gene10752-v1.0-hybrid gene10779-v1.0-hybrid gene10785-v1.0-hybrid gene10872-v1.0-hybrid gene10873-v1.0-hybrid gene10960-v1.0-hybrid gene11018-v1.0-hybrid gene11065-v1.0-hybrid gene11068-v1.0-hybrid gene11080-v1.0-hybrid gene11081-v1.0-hybrid gene11108-v1.0-hybrid gene11124-v1.0-hybrid gene11256-v1.0-hybrid gene11463-v1.0-hybrid gene11645-v1.0-hybrid gene11659-v1.0-hybrid gene11660-v1.0-hybrid gene11766-v1.0-hybrid gene11767-v1.0-hybrid gene11819-v1.0-hybrid gene11848-v1.0-hybrid
gene11898-v1.0-hybrid gene12023-v1.0-hybrid gene12050-v1.0-hybrid gene12140-v1.0-hybrid gene12192-v1.0-hybrid gene12193-v1.0-hybrid gene12265-v1.0-hybrid gene12351-v1.0-hybrid gene12358-v1.0-hybrid gene12360-v1.0-hybrid gene12404-v1.0-hybrid gene12406-v1.0-hybrid gene12461-v1.0-hybrid gene12525-v1.0-hybrid gene12619-v1.0-hybrid gene12629-v1.0-hybrid gene12630-v1.0-hybrid gene12685-v1.0-hybrid gene12782-v1.0-hybrid gene12833-v1.0-hybrid gene12836-v1.0-hybrid gene12878-v1.0-hybrid gene13005-v1.0-hybrid gene13058-v1.0-hybrid gene13099-v1.0-hybrid
gene13101-v1.0-hybrid gene13102-v1.0-hybrid gene13104-v1.0-hybrid gene13111-v1.0-hybrid gene13112-v1.0-hybrid gene13140-v1.0-hybrid gene13203-v1.0-hybrid gene13305-v1.0-hybrid gene13389-v1.0-hybrid gene13429-v1.0-hybrid gene13461-v1.0-hybrid gene13468-v1.0-hybrid gene13475-v1.0-hybrid gene13576-v1.0-hybrid gene13665-v1.0-hybrid gene13783-v1.0-hybrid gene13784-v1.0-hybrid gene13933-v1.0-hybrid gene13961-v1.0-hybrid gene14037-v1.0-hybrid gene14081-v1.0-hybrid gene14134-v1.0-hybrid gene14159-v1.0-hybrid gene14230-v1.0-hybrid gene14253-v1.0-hybrid
gene14298-v1.0-hybrid gene14301-v1.0-hybrid gene14302-v1.0-hybrid gene14303-v1.0-hybrid gene14329-v1.0-hybrid gene14339-v1.0-hybrid gene14340-v1.0-hybrid gene14482-v1.0-hybrid gene14483-v1.0-hybrid gene14533-v1.0-hybrid gene14536-v1.0-hybrid gene14614-v1.0-hybrid gene14743-v1.0-hybrid gene14792-v1.0-hybrid gene14936-v1.0-hybrid gene15075-v1.0-hybrid gene15224-v1.0-hybrid gene15399-v1.0-hybrid gene15403-v1.0-hybrid gene15424-v1.0-hybrid gene15449-v1.0-hybrid gene15538-v1.0-hybrid gene15626-v1.0-hybrid gene15846-v1.0-hybrid gene15907-v1.0-hybrid
gene15917-v1.0-hybrid gene15991-v1.0-hybrid gene16020-v1.0-hybrid gene16071-v1.0-hybrid gene16186-v1.0-hybrid gene16264-v1.0-hybrid gene16293-v1.0-hybrid gene16297-v1.0-hybrid gene16307-v1.0-hybrid gene16356-v1.0-hybrid gene16396-v1.0-hybrid gene16411-v1.0-hybrid gene16425-v1.0-hybrid gene16484-v1.0-hybrid gene16641-v1.0-hybrid gene16644-v1.0-hybrid gene16806-v1.0-hybrid gene17022-v1.0-hybrid gene17168-v1.0-hybrid gene17298-v1.0-hybrid gene17299-v1.0-hybrid gene17335-v1.0-hybrid gene17354-v1.0-hybrid gene17422-v1.0-hybrid gene17432-v1.0-hybrid
gene17516-v1.0-hybrid gene17532-v1.0-hybrid gene17701-v1.0-hybrid gene17718-v1.0-hybrid gene17722-v1.0-hybrid gene17784-v1.0-hybrid gene17814-v1.0-hybrid gene17851-v1.0-hybrid gene17873-v1.0-hybrid gene17980-v1.0-hybrid gene18085-v1.0-hybrid gene18202-v1.0-hybrid gene18213-v1.0-hybrid gene18214-v1.0-hybrid gene18235-v1.0-hybrid gene18254-v1.0-hybrid gene18285-v1.0-hybrid gene18354-v1.0-hybrid gene18430-v1.0-hybrid gene18440-v1.0-hybrid gene18441-v1.0-hybrid gene18585-v1.0-hybrid gene18610-v1.0-hybrid gene18613-v1.0-hybrid gene18614-v1.0-hybrid
gene18615-v1.0-hybrid gene18741-v1.0-hybrid gene18749-v1.0-hybrid gene18782-v1.0-hybrid gene18813-v1.0-hybrid gene18893-v1.0-hybrid gene18977-v1.0-hybrid gene19169-v1.0-hybrid gene19170-v1.0-hybrid gene19192-v1.0-hybrid gene19268-v1.0-hybrid gene19269-v1.0-hybrid gene19389-v1.0-hybrid gene19743-v1.0-hybrid gene19788-v1.0-hybrid gene19987-v1.0-hybrid gene20041-v1.0-hybrid gene20116-v1.0-hybrid gene20299-v1.0-hybrid gene20339-v1.0-hybrid gene20351-v1.0-hybrid gene20371-v1.0-hybrid gene20544-v1.0-hybrid gene20606-v1.0-hybrid gene20651-v1.0-hybrid
gene20657-v1.0-hybrid gene20741-v1.0-hybrid gene20885-v1.0-hybrid gene20934-v1.0-hybrid gene20935-v1.0-hybrid gene20977-v1.0-hybrid gene21007-v1.0-hybrid gene21071-v1.0-hybrid gene21112-v1.0-hybrid gene21239-v1.0-hybrid gene21288-v1.0-hybrid gene21316-v1.0-hybrid gene21331-v1.0-hybrid gene21332-v1.0-hybrid gene21392-v1.0-hybrid gene21485-v1.0-hybrid gene21490-v1.0-hybrid gene21491-v1.0-hybrid gene21501-v1.0-hybrid gene21507-v1.0-hybrid gene21634-v1.0-hybrid gene21670-v1.0-hybrid gene21687-v1.0-hybrid gene21807-v1.0-hybrid gene21840-v1.0-hybrid
gene21845-v1.0-hybrid gene22072-v1.0-hybrid gene22082-v1.0-hybrid gene22106-v1.0-hybrid gene22159-v1.0-hybrid gene22193-v1.0-hybrid gene22218-v1.0-hybrid gene22226-v1.0-hybrid gene22227-v1.0-hybrid gene22228-v1.0-hybrid gene22229-v1.0-hybrid gene22251-v1.0-hybrid gene22287-v1.0-hybrid gene22361-v1.0-hybrid gene22534-v1.0-hybrid gene22535-v1.0-hybrid gene22555-v1.0-hybrid gene22607-v1.0-hybrid gene22632-v1.0-hybrid gene22685-v1.0-hybrid gene22733-v1.0-hybrid gene22790-v1.0-hybrid gene22793-v1.0-hybrid gene22813-v1.0-hybrid gene22822-v1.0-hybrid
gene23081-v1.0-hybrid gene23239-v1.0-hybrid gene23344-v1.0-hybrid gene23354-v1.0-hybrid gene23444-v1.0-hybrid gene23478-v1.0-hybrid gene23515-v1.0-hybrid gene23516-v1.0-hybrid gene23627-v1.0-hybrid gene23628-v1.0-hybrid gene23629-v1.0-hybrid gene23785-v1.0-hybrid gene23812-v1.0-hybrid gene23878-v1.0-hybrid gene23931-v1.0-hybrid gene23950-v1.0-hybrid gene23997-v1.0-hybrid gene24026-v1.0-hybrid gene24028-v1.0-hybrid gene24044-v1.0-hybrid gene24046-v1.0-hybrid gene24087-v1.0-hybrid gene24102-v1.0-hybrid gene24174-v1.0-hybrid gene24196-v1.0-hybrid
gene24219-v1.0-hybrid gene24277-v1.0-hybrid gene24364-v1.0-hybrid gene24461-v1.0-hybrid gene24475-v1.0-hybrid gene24482-v1.0-hybrid gene24534-v1.0-hybrid gene24544-v1.0-hybrid gene24684-v1.0-hybrid gene24686-v1.0-hybrid gene24730-v1.0-hybrid gene24731-v1.0-hybrid gene24762-v1.0-hybrid gene25037-v1.0-hybrid gene25039-v1.0-hybrid gene25055-v1.0-hybrid gene25056-v1.0-hybrid gene25104-v1.0-hybrid gene25165-v1.0-hybrid gene25227-v1.0-hybrid gene25231-v1.0-hybrid gene25351-v1.0-hybrid gene25352-v1.0-hybrid gene25435-v1.0-hybrid gene25464-v1.0-hybrid
gene25498-v1.0-hybrid gene25593-v1.0-hybrid gene25623-v1.0-hybrid gene25649-v1.0-hybrid gene25682-v1.0-hybrid gene25771-v1.0-hybrid gene25800-v1.0-hybrid gene25888-v1.0-hybrid gene25924-v1.0-hybrid gene25984-v1.0-hybrid gene26097-v1.0-hybrid gene26098-v1.0-hybrid gene26099-v1.0-hybrid gene26159-v1.0-hybrid gene26277-v1.0-hybrid gene26312-v1.0-hybrid gene26401-v1.0-hybrid gene26507-v1.0-hybrid gene26553-v1.0-hybrid gene26617-v1.0-hybrid gene26763-v1.0-hybrid gene26823-v1.0-hybrid gene26870-v1.0-hybrid gene26938-v1.0-hybrid gene27033-v1.0-hybrid
gene27062-v1.0-hybrid gene27078-v1.0-hybrid gene27096-v1.0-hybrid gene27137-v1.0-hybrid gene27141-v1.0-hybrid gene27391-v1.0-hybrid gene27401-v1.0-hybrid gene27442-v1.0-hybrid gene27451-v1.0-hybrid gene27530-v1.0-hybrid gene27531-v1.0-hybrid gene27585-v1.0-hybrid gene27600-v1.0-hybrid gene27603-v1.0-hybrid gene27657-v1.0-hybrid gene27756-v1.0-hybrid gene27856-v1.0-hybrid gene28060-v1.0-hybrid gene28069-v1.0-hybrid gene28092-v1.0-hybrid gene28093-v1.0-hybrid gene28163-v1.0-hybrid gene28264-v1.0-hybrid gene28301-v1.0-hybrid gene28302-v1.0-hybrid
gene28308-v1.0-hybrid gene28372-v1.0-hybrid gene28419-v1.0-hybrid gene28448-v1.0-hybrid gene28601-v1.0-hybrid gene28603-v1.0-hybrid gene28692-v1.0-hybrid gene28693-v1.0-hybrid gene28835-v1.0-hybrid gene29018-v1.0-hybrid gene29043-v1.0-hybrid gene29044-v1.0-hybrid gene29045-v1.0-hybrid gene29058-v1.0-hybrid gene29158-v1.0-hybrid gene29164-v1.0-hybrid gene29189-v1.0-hybrid gene29248-v1.0-hybrid gene29258-v1.0-hybrid gene29351-v1.0-hybrid gene29363-v1.0-hybrid gene29369-v1.0-hybrid gene29510-v1.0-hybrid gene29602-v1.0-hybrid gene29646-v1.0-hybrid
gene29654-v1.0-hybrid gene29710-v1.0-hybrid gene29716-v1.0-hybrid gene29733-v1.0-hybrid gene29838-v1.0-hybrid gene29923-v1.0-hybrid gene30117-v1.0-hybrid gene30126-v1.0-hybrid gene30259-v1.0-hybrid gene30330-v1.0-hybrid gene30351-v1.0-hybrid gene30408-v1.0-hybrid gene30443-v1.0-hybrid gene30528-v1.0-hybrid gene30575-v1.0-hybrid gene30622-v1.0-hybrid gene30645-v1.0-hybrid gene30718-v1.0-hybrid gene30786-v1.0-hybrid gene30801-v1.0-hybrid gene30818-v1.0-hybrid gene30858-v1.0-hybrid gene30893-v1.0-hybrid gene30894-v1.0-hybrid gene30958-v1.0-hybrid
gene31129-v1.0-hybrid gene31141-v1.0-hybrid gene31158-v1.0-hybrid gene31207-v1.0-hybrid gene31238-v1.0-hybrid gene31367-v1.0-hybrid gene31387-v1.0-hybrid gene31505-v1.0-hybrid gene31511-v1.0-hybrid gene31519-v1.0-hybrid gene31542-v1.0-hybrid gene31718-v1.0-hybrid gene31722-v1.0-hybrid gene31740-v1.0-hybrid gene31902-v1.0-hybrid gene32175-v1.0-hybrid gene32202-v1.0-hybrid gene32212-v1.0-hybrid gene32298-v1.0-hybrid gene32312-v1.0-hybrid gene32379-v1.0-hybrid gene32410-v1.0-hybrid gene32411-v1.0-hybrid gene32412-v1.0-hybrid gene32603-v1.0-hybrid
gene32665-v1.0-hybrid gene32690-v1.0-hybrid gene32701-v1.0-hybrid gene32702-v1.0-hybrid gene33862-v1.0-hybrid gene33865-v1.0-hybrid gene33870-v1.0-hybrid gene34000-v1.0-hybrid gene34093-v1.0-hybrid gene34104-v1.0-hybrid gene34122-v1.0-hybrid gene34159-v1.0-hybrid gene34435-v1.0-hybrid gene34637-v1.0-hybrid gene34735-v1.0-hybrid gene34752-v1.0-hybrid gene34807-v1.0-hybrid gene34849-v1.0-hybrid gene34954-v1.0-hybrid gene34993-v1.0-hybrid gene35125-v1.0-hybrid gene35127-v1.0-hybrid gene35168-v1.0-hybrid gene35206-v1.0-hybrid gene35229-v1.0-hybrid

Regulon: gene16561-v1.0-hybrid targets
